MapMan bin: Protein biosynthesis > translation elongation > eEF1 aminoacyl-tRNA binding factor activity > eEF1B eEF1A-GDP-recycling complex > component eEF1B-beta/-delta
Species: Trifolium pratense
Database: MapMan bin assignment (PLAZA 5.0)
Identifier: 17.5.1.2.1
Parent bin: Protein biosynthesis > translation elongation > eEF1 aminoacyl-tRNA binding factor activity > eEF1B eEF1A-GDP-recycling complex

Genes assigned to this bin (2):
- TPR.G32529
- TPR.G16417
